1,4-dihydroxy-2-naphthoate biosynthesis in Zafaria cholistanensis

Class: Quinol/quinone metabolism. Proteins placed by automatic annotation (unreviewed entries).

Sub-pathway: 1,4-dihydroxy-2-naphthoate from chorismate
Step 2 of 7: 2-succinyl-5-enolpyruvyl-6-hydroxy-3-cyclohexene-1-carboxylic-acid synthase (EC 2.2.1.9). Genes: menD (NCCP1664_00010, A0A5A7NKJ6)
  isochorismate + 2-oxoglutarate + H(+) = 5-enolpyruvoyl-6-hydroxy-2-succinyl-cyclohex-3-ene-1-carboxylate + CO2 [RHEA:25593]
Step 4 of 7: o-succinylbenzoate synthase (EC 4.2.1.113). Genes: menC (NCCP1664_10050, A0A5A7NRR3)
  (1R,6R)-6-hydroxy-2-succinyl-cyclohexa-2,4-diene-1-carboxylate = 2-succinylbenzoate + H2O [RHEA:10196]
Step 6 of 7: 1,4-dihydroxy-2-naphthoyl-CoA synthase (EC 4.1.3.36). Genes: menB_2 (NCCP1664_09740, A0A5A7NR73)
  2-succinylbenzoyl-CoA + H(+) = 1,4-dihydroxy-2-naphthoyl-CoA + H2O [RHEA:26562]
